Organism: Halobaculum magnesiiphilum NBRC 109044, genome GCF_019823105.1 (Euryarchaeota); 13 of 21 orthologous groups of one pathway present.

- SUI1, Translation initiation factor 1 (eIF-1/SUI1) (COG0023): K6T50_RS07895 (WP_073307091.1, 97 aa), K6T50_RS13970 (WP_222607176.1, 98 aa)
- Efp, Translation elongation factor P (EF-P)/translation initiation factor 5A (eIF-5A) (COG0231): K6T50_RS07035 (WP_222608679.1, 125 aa)
- InfA, Translation initiation factor IF-1 (COG0361): K6T50_RS03210 (WP_159668491.1, 95 aa), K6T50_RS08445 (WP_222606189.1, 96 aa)
- FusA, Translation elongation factor EF-G, a GTPase (COG0480): K6T50_RS12520 (WP_222606921.1, 730 aa)
- InfB, Translation initiation factor IF-2, a GTPase (COG0532): K6T50_RS07555 (WP_222606030.1, 609 aa)
- SUI2, Translation initiation factor 2, alpha subunit (eIF-2alpha) (COG1093): K6T50_RS13680 (WP_222607124.1, 266 aa)
- GCD2, Translation initiation factor 2B subunit, eIF-2B alpha/beta/delta family (COG1184): K6T50_RS01445 (WP_222607675.1, 333 aa), K6T50_RS01935 (WP_222607761.1, 284 aa), K6T50_RS07950 (WP_222606100.1, 439 aa)
- eRF1, Peptide chain release factor 1 (eRF1) (COG1503): K6T50_RS06770 (WP_222608633.1, 303 aa), K6T50_RS13320 (WP_222607060.1, 421 aa)
- GCD7, Translation initiation factor 2, beta subunit (eIF-2beta)/eIF-5 N-terminal domain (COG1601): K6T50_RS02065 (WP_222607782.1, 134 aa), K6T50_RS06970 (WP_222608669.1, 203 aa)
- TIF6, Translation initiation factor 6 (eIF-6) (COG1976): K6T50_RS09110 (WP_222606306.1, 221 aa)
- EFB1, Translation elongation factor EF-1beta (COG2092): K6T50_RS01825 (WP_222607746.1, 88 aa)
- TEF1, Translation elongation factor EF-1alpha (GTPase) (COG5256): K6T50_RS12505 (WP_222606918.1, 421 aa)
- GCD11, Translation initiation factor 2, gamma subunit (eIF-2gamma, GTPase) (COG5257): K6T50_RS09330 (WP_222606343.1, 409 aa)
Not found in this genome: TufA (COG0050), Pth (COG0193), PrfA (COG0216), Tsf (COG0264), InfC (COG0290), PrfB (COG1186), SelB (COG3276), PrfC (COG4108)

Pathway or system: Translation factors.
